Acetyl-CoA biosynthesis in Microbacter margulisiae

Class: Metabolic intermediate biosynthesis. Proteins placed by automatic annotation (unreviewed entries).

Sub-pathway: acetyl-CoA from acetate
Step 1 of 2: acetate kinase (EC 2.7.2.1). Genes: ackA (FHX64_001301, A0A7W5DRY9)
  acetate + ATP = acetyl phosphate + ADP [RHEA:11352]
